# Cellular respiration > tricarboxylic acid cycle > succinate dehydrogenase complex

Organism: Chenopodium quinoa
Source: MapMan bin assignment (MapMan store resource 546)

Cellular respiration > tricarboxylic acid cycle > succinate dehydrogenase complex > components (18):
aur62000825-ra, aur62001577-ra, aur62002018-ra, aur62003783-ra, aur62004044-ra, aur62005148-ra, aur62007559-ra, aur62008276-ra, aur62011331-ra, aur62012872-ra, aur62016730-ra, aur62017640-ra, aur62019554-ra, aur62020205-ra, aur62025071-ra, aur62031035-ra, aur62037146-ra, aur62037877-ra

Cellular respiration > tricarboxylic acid cycle > succinate dehydrogenase complex > assembly (5):
aur62010038-ra aur62013031-ra aur62032207-ra aur62043379-ra aur62043864-ra

Identifier: 2.3.6
Parent bin: Cellular respiration > tricarboxylic acid cycle
Child terms with annotated genes: Cellular respiration > tricarboxylic acid cycle > succinate dehydrogenase complex > components (18); Cellular respiration > tricarboxylic acid cycle > succinate dehydrogenase complex > assembly (5)
